A KEGG organism pathway
Organism: Mobiluncus curtisii (Prokaryotes > Bacteria > Actinomycetota > Mobiluncus)
The steps and any description are KEGG's general ones. This genome's genes are matched to them by orthology.

Genes:
HMPREF0573_10083: UvrD/REP helicase [K03657; EC 5.6.2.4]
HMPREF0573_10117: putative ATP-dependent DNA helicase PcrA [K03657; EC 5.6.2.4]
HMPREF0573_10153: UvrD/REP helicase [K03657; EC 5.6.2.4]
HMPREF0573_10207: UvrD/REP helicase [K03657; EC 5.6.2.4]
xseA (HMPREF0573_10791): exodeoxyribonuclease VII, large subunit [K03601; EC 3.1.11.6]
xseB (HMPREF0573_10792): exodeoxyribonuclease VII, small subunit [K03602; EC 3.1.11.6]
HMPREF0573_10710: single-strand binding family protein [K03111]
HMPREF0573_10192: single-strand binding family protein [K03111]
HMPREF0573_11859: DNA polymerase III, alpha subunit [K02337; EC 2.7.7.7]
dnaN (HMPREF0573_10688): DNA polymerase III, beta subunit [K02338; EC 2.7.7.7]
dnaX (HMPREF0573_10653): DNA polymerase III, subunit gamma and tau [K02343; EC 2.7.7.7]
HMPREF0573_11149: putative DNA polymerase III, delta subunit [K02340; EC 2.7.7.7]
HMPREF0573_10850: DNA polymerase III, delta' subunit [K02341; EC 2.7.7.7]
HMPREF0573_11531: exonuclease [K02342; EC 2.7.7.7]
ligA (HMPREF0573_10008): DNA ligase (NAD+) [K01972; EC 6.5.1.2]
dam (HMPREF0573_11640): DNA adenine methylase [K06223; EC 2.1.1.72]

Name of this pathway: Mismatch repair - Mobiluncus curtisii
KEGG pathway mcu03430
Class: Genetic Information Processing > Replication and repair
